Glycine amidinotransferase, mitochondrial (GATM, UniProt Q2HJ74)

Organism: Bos taurus
EC: 2.1.4.1
Copies in the complex: 2

Function
Catalyzes the biosynthesis of guanidinoacetate, the immediate precursor of creatine. Creatine plays a vital role in energy metabolism in muscle tissues. May play a role in embryonic and central nervous system development (By similarity).

Reactions catalysed
L-Arginine + Glycine <=> Ornithine + Guanidoacetic acid
Glycine + L-Arginine <=> Guanidoacetic acid + Orotidylic acid